Organism: Salvia bowleyana
Source: MapMan bin assignment (PLAZA 5.0)

Genes assigned to this bin (3):
- SalBow3G0767
- SalBow5G3911
- SalBow3G1141

MapMan bin: Photosynthesis > CAM/C4 photosynthesis > NAD-dependent malate dehydrogenase
Identifier: 1.4.2
Parent bin: Photosynthesis > CAM/C4 photosynthesis
